EMBL GEMs Ignavigranum ruoffiae DSM 15695: Alternate Carbon Metabolism
Organism: Ignavigranum ruoffiae DSM 15695
53 reactions and 43 genes.
The model file names no subsystems; reactions are grouped by the subsystem or pathway that their identifiers have in BiGG, VMH, KEGG or MetaCyc, so a group may be only a fragment of its pathway.

1. 5-dehydro-D-gluconate reductase, EC 1.1.1.69
   5-Dehydro-D-gluconate + H+ + NADPH <-> D-Gluconate + NADP+  (cytosol)
   Genes: WP_092572588.1

2. Acetyl-CoA:acetoacetyl-CoA transferase, EC 2.8.3.8
   Acetoacetate + Acetyl-CoA -> Acetoacetyl-CoA + Acetate  (cytosol)
   Genes: WP_092571351.1 and WP_092571353.1

3. N-acetylmuramate 6-phosphate hydrolase, EC 4.2.1.126
   N-acetylmuramate 6-phosphate + H2O -> N-Acetyl-D-glucosamine 6-phosphate + D-Lactate  (cytosol)
   Genes: WP_092572250.1

4. N-acetylglucosamine-6-phosphate deacetylase, EC 3.5.1.25
   N-Acetyl-D-glucosamine 6-phosphate + H2O -> Acetate + D-Glucosamine 6-phosphate  (cytosol)
   Genes: WP_092570669.1 or WP_092572162.1

5. Glucosamine-6-phosphate deaminase, EC 3.5.99.6
   D-Glucosamine 6-phosphate + H2O -> D-Fructose 6-phosphate + Ammonium  (cytosol)
   Genes: WP_092572568.1

6. D-fructose 6-phosphate phosphatase
   D-Fructose 6-phosphate + H2O -> D-Fructose + Phosphate  (cytosol)
   Genes: WP_092572300.1

7. Hexokinase (D-fructose:ATP), EC 2.7.1.4
   ATP + D-Fructose -> ADP + D-Fructose 6-phosphate + H+  (cytosol)
   Genes: WP_092572141.1

8. Mannitol-1-phosphate 5-dehydrogenase, EC 1.1.1.17
   D-Mannitol 1-phosphate + NAD+ <-> D-Fructose 6-phosphate + H+ + NADH  (cytosol)
   Genes: WP_092571632.1

9. Mannose-6-phosphate isomerase, EC 5.3.1.8
   D-Mannose 6-phosphate <-> D-Fructose 6-phosphate  (cytosol)
   Genes: WP_092572246.1

10. Xylose isomerase, EC 5.3.1.5
   D-Glucose <-> D-Fructose  (cytosol)

11. N-acetylmannosamine 6-phosphate epimerase, EC 5.1.3.9
   N-Acetyl-D-mannosamine 6-phosphate <-> N-Acetyl-D-glucosamine 6-phosphate  (cytosol)
   Genes: WP_092571189.1

12. Alcohol dehydrogenase (methanol), EC 1.1.1.244
   Methanol + NAD+ <-> Formaldehyde + H+ + NADH  (cytosol)
   Genes: WP_092571913.1

13. Alcohol dehydrogenase (glycerol), EC 1.1.1.72
   D-Glyceraldehyde + H+ + NADH <-> Glycerol + NAD+  (cytosol)
   Genes: WP_092571232.1

14. Glycerol kinase, EC 2.7.1.30
   ATP + Glycerol -> ADP + Glycerol 3-phosphate + H+  (cytosol)
   Genes: WP_092569947.1

15. Glycerol-3-phosphate dehydrogenase (NADP), EC 1.1.1.94
   Glycerol 3-phosphate + NADP+ <-> Dihydroxyacetone phosphate + H+ + NADPH  (cytosol)
   Genes: WP_092571670.1

16. Alkaline phosphatase, EC 3.1.3.2
   Dihydroxyacetone phosphate + H2O -> Dihydroxyacetone + Phosphate  (cytosol)
   Genes: WP_092571059.1

17. Tagatose-bisphosphate aldolase, EC 4.1.2.40
   D-Tagatose 1,6-biphosphate <-> Dihydroxyacetone phosphate + Glyceraldehyde 3-phosphate  (cytosol)
   Genes: WP_092572158.1

18. Glycerol-3-phosphatase, EC 3.1.3.21
   Glycerol 3-phosphate + H2O -> Glycerol + Phosphate  (cytosol)
   Genes: WP_092572300.1

19. N-acetyl-D-mannosamine kinase, EC 2.7.1.60
   N-Acetyl-D-mannosamine + ATP -> N-Acetyl-D-mannosamine 6-phosphate + ADP + H+  (cytosol)
   Genes: WP_092571674.1

20. L-fucose isomerase, EC 5.3.1.3
   D Arabinose <-> D-Ribulose  (cytosol)
   Genes: WP_092570033.1

21. Arginine deiminase, EC 3.5.3.6
   L-Arginine + H2O -> L-Citrulline + Ammonium  (cytosol)
   Genes: WP_092570620.1 or WP_092571391.1

22. Acetyl-CoA:butyrate-CoA transferase, EC 2.8.3.8
   Acetyl-CoA + Butyrate (n-C4:0) -> Acetate + Butanoyl-CoA  (cytosol)
   Genes: WP_092571351.1 and WP_092571353.1

23. Deoxyribokinase, EC 2.7.1.15
   ATP + Deoxyribose -> 2-Deoxy-D-ribose 5-phosphate + ADP + H+  (cytosol)
   Genes: WP_092572310.1

24. Deoxyribose-phosphate aldolase, EC 4.1.2.4
   2-Deoxy-D-ribose 5-phosphate -> Acetaldehyde + Glyceraldehyde 3-phosphate  (cytosol)
   Genes: WP_092570179.1

25. Phosphopentomutase 2 (deoxyribose), EC 5.4.2.7
   2-Deoxy-D-ribose 1-phosphate <-> 2-Deoxy-D-ribose 5-phosphate  (cytosol)
   Genes: WP_092570013.1

26. Beta-fructofuranosidase, EC 3.2.1.26
   H2O + Sucrose 6-phosphate -> D-Fructose + D-Glucose 6-phosphate  (cytosol)
   Genes: WP_092571154.1 or WP_092572139.1

27. Phosphoglucomutase, EC 5.4.2.5
   D-Glucose 1-phosphate <-> D-Glucose 6-phosphate  (cytosol)
   Genes: WP_092572614.1

28. Alpha,alpha-trehalose-phosphate synthase (UDP-forming), EC 2.4.1.15
   D-Glucose 6-phosphate + UDPglucose -> H+ + Alpha,alpha'-Trehalose 6-phosphate + UDP  (cytosol)

29. Trehalose-6-phosphate hydrolase, EC 3.2.1.93
   H2O + Alpha,alpha'-Trehalose 6-phosphate -> D-Glucose 6-phosphate + D-Glucose  (cytosol)
   Genes: WP_092570967.1

30. Galactitol-1-phosphate dehydrogenase, EC 1.1.1.251, 1.1.1.
   Galactitol 1-phosphate + NAD+ <-> H+ + NADH + D-Tagatose 6-phosphate  (cytosol)

31. Phosphofructokinase, EC 2.7.1.56
   ATP + D-Tagatose 6-phosphate -> ADP + H+ + D-Tagatose 1,6-biphosphate  (cytosol)
   Genes: WP_092570021.1 or WP_092572164.1

32. Glycine transaminase, EC 2.6.1.44
   L-Glutamate + Glyoxylate -> 2-Oxoglutarate + Glycine  (cytosol)

33. Hydroxypyruvate isomerase, EC 5.3.1.22
   Hydroxypyruvate <-> 2-Hydroxy-3-oxopropanoate  (cytosol)

34. Hydroxypyruvate reductase (NADH), EC 1.1.1.81
   H+ + Hydroxypyruvate + NADH -> (R)-Glycerate + NAD+  (cytosol)
   Genes: WP_092571971.1

35. Acetyl-CoA:hexanoate-CoA transferase, EC 2.8.3.8
   Acetyl-CoA + Hexanoate (n-C6:0) -> Acetate + Hexanoyl-CoA (n-C6:0CoA)  (cytosol)
   Genes: WP_092571351.1 and WP_092571353.1

36. L-idonate 5-dehydrogenase, EC 1.1.1.366
   5-Dehydro-D-gluconate + H+ + NADH <-> L-Idonate + NAD+  (cytosol)

37. Lactaldehyde dehydrogenase, EC 1.2.1.22
   H2O + L-Lactaldehyde + NAD+ -> 2 H+ + L-Lactate + NADH  (cytosol)
   Genes: WP_092571232.1

38. Methylmalonyl-CoA mutase
   Succinyl-CoA -> (S)-Methylmalonyl-CoA  (cytosol)

39. Phosphoglycolate phosphatase, EC 3.1.3.18
   2-Phosphoglycolate + H2O -> Glycolate + Phosphate  (cytosol)
   Genes: WP_092570650.1 or WP_092572611.1

40. Phosphomannomutase, EC 5.4.2.8
   D-Mannose 1-phosphate <-> D-Mannose 6-phosphate  (cytosol)
   Genes: WP_092571665.1

41. Mannose 6-phosphate phosphatase
   H2O + D-Mannose 6-phosphate -> D-Mannose + Phosphate  (cytosol)
   Genes: WP_092572300.1 or WP_092572708.1

42. Hexokinase (D-mannose:ATP), EC 2.7.1.7
   ATP + D-Mannose -> ADP + H+ + D-Mannose 6-phosphate  (cytosol)

43. Phosphopentomutase, EC 5.4.2, 5.4.2.2, 5.4.2.7
   Alpha-D-Ribose 1-phosphate <-> Alpha-D-Ribose 5-phosphate  (cytosol)
   Genes: WP_092570013.1

44. Ribose 5-phosphate phosphatase
   H2O + Alpha-D-Ribose 5-phosphate -> Phosphate + D-Ribose  (cytosol)
   Genes: WP_092572300.1

45. Ribokinase, EC 2.7.1.15
   ATP + D-Ribose -> ADP + H+ + Alpha-D-Ribose 5-phosphate  (cytosol)
   Genes: WP_092571044.1 or WP_092572310.1

46. Sucrose hydrolyzing enzyme, EC 3.2.1.48
   H2O + Sucrose -> D-Fructose + D-Glucose  (cytosol)
   Genes: WP_092571154.1 or WP_092572139.1

47. UDPglucose 4-epimerase, EC 5.1.3.2
   UDPglucose <-> UDPgalactose  (cytosol)
   Genes: WP_092571250.1 or WP_092571260.1 or WP_092571783.1

48. 3-methyl-2-oxobutanoate dehydrogenase (ferredoxin)
   3-Methyl-2-oxobutanoate + CoA + Ferredoxin (oxidized form 4:2) <-> CO2 + H+ + Isobutyryl-CoA + Ferredoxin (reduced form 4:2)  (cytosol)

49. Xylose isomerase, EC 5.3.1.5
   D-Xylose <-> D-Xylulose  (cytosol)

50. Xylulokinase, EC 2.7.1.17
   ATP + D-Xylulose -> ADP + H+ + D-Xylulose 5-phosphate  (cytosol)
   Genes: WP_092570652.1

51. Acetate-CoA ligase (ADP-forming), EC 6.2.1.13
   ATP + CoA + Propionate (n-C3:0) -> ADP + Phosphate + Propanoyl-CoA  (cytosol)

52. Phosphate acetyltransferase, EC 2.3.1.8
   Phosphate + Propanoyl-CoA -> CoA + Propanoyl phosphate  (cytosol)
   Genes: WP_092572658.1

53. Propionate kinase, EC 2.7.2.15
   ADP + Propanoyl phosphate <-> ATP + Propionate (n-C3:0)  (cytosol)
   Genes: WP_092569520.1